Corynebacterium diphtheriae bv. gravis 5790/18
==============================================

Carbohydrate-active enzymes of this genome, by CAZy family (locus or protein name [GenBank protein]).
Taxonomy ID: 1720349
Lineage: cellular organisms; Bacteria; Bacillati; Actinomycetota; Actinomycetes; Mycobacteriales; Corynebacteriaceae; Corynebacterium; Corynebacterium diphtheriae
Glycoside Hydrolases (GH) in 21 proteins; GlycosylTransferases (GT) in 25 proteins; Carbohydrate Esterases (CE) in 6 proteins; Carbohydrate-Binding Modules (CBM) in 4 proteins

GH3 (1): NY032_08515 [UWE76952.1]
GH13 (4): NY032_09655 (fragment) [UWE77155.1]; NY032_03085 [UWE78028.1]; NY032_00475 [UWE77546.1]; NY032_00480 [UWE77547.1]
GH13+CBM48+GH13 (1): NY032_10985 [UWE77388.1]
GH25 (1): NY032_09180 [UWE77069.1]
GH32 (1): NY032_02690 [UWE77952.1]
GH33 (2): NY032_10870 [UWE77369.1]; NY032_00530 [UWE77556.1]
GH76 (1): NY032_08125 [UWE78549.1]
GH77 (1): NY032_06375 (MalQ) [UWE76576.1]
GH183 (1): NY032_07785 [UWE78546.1]
GHnc (5): NY032_01670 [UWE77758.1]; NY032_02130 [UWE77847.1]; NY032_02325 [UWE77883.1]; NY032_01760 [UWE77776.1]; NY032_08170 [UWE76889.1]
GT2 (4): NY032_01220 [UWE77683.1]; NY032_08640 [UWE76976.1]; NY032_03910 [UWE78173.1]; NY032_10280 [UWE77265.1]
GT4 (6): NY032_11315 [UWE77449.1]; NY032_02700 (GlgA) [UWE77954.1]; NY032_05835 [UWE76477.1]; NY032_08545 [UWE76958.1]; NY032_04665 [UWE78531.1]; NY032_11125 (MshA) [UWE77413.1]
GT20 (1): NY032_07515 [UWE76771.1]
GT28 (1): NY032_05725 (MurG) [UWE76455.1]
GT35 (1): NY032_05500 [UWE78464.1]
GT39 (1): NY032_02100 [UWE77841.1]
GT51 (2): NY032_10705 [UWE77338.1]; NY032_09120 [UWE77057.1]
GT53 (1): NY032_10235 [UWE77257.1]
GT81 (1): NY032_02670 [UWE77948.1]
GT85 (1): NY032_10240 [UWE78574.1]
GT87 (2): NY032_07870 [UWE76837.1]; NY032_08950 [UWE78557.1]
GT89 (1): NY032_08625 [UWE76973.1]
GT119 (2): NY032_05730 (FtsW) [UWE76456.1]; NY032_09780 [UWE77174.1]
GTnc (1): NY032_10585 [UWE77315.1]
CE1 (2): NY032_08620 [UWE76972.1]; NY032_08615 [UWE76971.1]
CE4 (1): NY032_10360 [UWE77276.1]
CE9 (1): NY032_00415 [UWE77534.1]
CE14 (2): NY032_02600 (MshB) [UWE77936.1]; NY032_02380 (McA) [UWE77893.1]
CBM48+GH13 (3): NY032_03080 (GlgB) [UWE78027.1]; NY032_02255 (PulA) [UWE77871.1]; NY032_05595 (GlgX) [UWE78481.1]